Organism: Musa acuminata
Source: MapMan bin assignment (PLAZA 5.0)

Genes assigned to this bin (2):
- Ma07_g25220
- Ma10_g17520

MapMan bin: Lipid metabolism > phytosterol biosynthesis > phytosterol C4-demethylation complex > 3-beta hydroxysteroid dehydrogenase component CSD
Identifier: 5.5.2.3
Parent bin: Lipid metabolism > phytosterol biosynthesis > phytosterol C4-demethylation complex
